EMBL GEMs Loktanella soesokkakensis CECT 8367: Membrane Metabolism
Organism: Loktanella soesokkakensis CECT 8367
10 reactions and 1 gene.
The model file names no subsystems; reactions are grouped by the subsystem or pathway that their identifiers have in BiGG, VMH, KEGG or MetaCyc, so a group may be only a fragment of its pathway.

reaction | equation | compartment | EC | gene rule | PMID
FASm220 | 3 H+ + (S)-Methylmalonyl-CoA + 2 NADPH + Arachidic acid => CO2 + CoA + H2O + 2 NADP+ + Methyl behenic acid | cytosol | - | CLV79_RS08660 [WP_085896494_1] | -
FASm240 | 3 H+ + (S)-Methylmalonyl-CoA + 2 NADPH + Methyl behenic acid => CO2 + CoA + H2O + 2 NADP+ + Dimethyl lignoceric acid | cytosol | - | CLV79_RS08660 [WP_085896494_1] | -
FASm260 | 3 H+ + (S)-Methylmalonyl-CoA + 2 NADPH + Dimethyl lignoceric acid => CO2 + CoA + H2O + 2 NADP+ + Tri-methyl hexacosanoate | cytosol | - | CLV79_RS08660 [WP_085896494_1] | -
FASm280 | 3 H+ + (S)-Methylmalonyl-CoA + 2 NADPH + Tri-methyl hexacosanoate => CO2 + CoA + H2O + 2 NADP+ + Tetra-methyl octacosanoate | cytosol | - | CLV79_RS08660 [WP_085896494_1] | -
PDIMAS | 2 H+ + 2 Tetra-methyl octacosanoate + Phthiocerol A => 2 H2O + Phthiocerol dimycocerosate A (Mtb) | cytosol | - | - | -
GGLUCT2 | 5 L Glutamyl L alanine => L-Alanine + 5-Oxoproline | cytosol | - | - | -
PREPTHS | 14 H+ + 2 Malonyl-CoA + 2 (S)-Methylmalonyl-CoA + 10 NADPH + Eicosanoyl-ACP (n-C20:0) => 2 CO2 + 4 CoA + 5 H2O + 10 NADP+ + Phthiocerol precursor bound ACP | cytosol | - | - | -
PREPHACPH | H2O + Phthiocerol precursor bound ACP => Acyl carrier protein + H+ + Phthiocerol precursor | cytosol | - | - | -
PHTHDLS | H+ + Phthiocerol precursor => CO2 + Phthiodolone | cytosol | - | - | -
PHTHS | S-Adenosyl-L-methionine + NADPH + Phthiodolone => S-Adenosyl-L-homocysteine + NADP+ + Phthiocerol A | cytosol | - | - | -